Glycine cleavage in Terasakiella SH-1

Genome GCF_004564135.1 (Alphaproteobacteria); 5 of 5 orthologous groups present.

- GcvP1, Glycine cleavage system protein P (pyridoxal-binding), N-terminal domain (COG0403; EC 1.4.4.2): E4K71_RS14605 (WP_135080857.1, 449 aa)
- GcvP2, Glycine cleavage system protein P (pyridoxal-binding), C-terminal domain (COG1003; EC 1.4.4.2): E4K71_RS14610 (WP_135080859.1, 500 aa)
- GcvT, Glycine cleavage system protein T (aminomethyltransferase) (COG0404; EC 2.1.2.10): E4K71_RS14595 (WP_135080853.1, 366 aa)
- GcvH, Glycine cleavage system protein H (lipoate-binding) (COG0509): E4K71_RS14600 (WP_135080855.1, 124 aa)
- Lpd, Dihydrolipoyl dehydrogenase (COG1249; EC 1.8.1.4): E4K71_RS01260 (WP_135075411.1, 451 aa), E4K71_RS06525 (WP_135077900.1, 467 aa), E4K71_RS15430 (WP_135081161.1, 470 aa), E4K71_RS17665 (WP_135081852.1, 467 aa)
